Organism: Setaria italica

Inferred computationally, by protein orthology, from the curated rice pathway; names of forms and residue numbers follow that pathway's proteins.

Steps:

Step 1: carbonic anhydrase
Inputs: CO2 + H2O
Outputs: HCO3-
Compartment: cytosol
Enzyme or catalyst: carbonate dehydratase, carbonate dehydratase activity (EC 4.2.1.1)
Where:
  HCO3- = hydrogencarbonate
  carbonate dehydratase = any of LOC101760057, LOC101764398, Homologues of bifunctional monodehydroascorbate reductase and carbonic anhydrasenectarin-3 precursor (LOC_OS08G36630), LOC101763308, LOC101757391, Homologues of carbonic anhydrase (LOC_OS01G45274), LOC101779266
  Homologues of bifunctional monodehydroascorbate reductase and carbonic anhydrasenectarin-3 precursor (LOC_OS08G36630) = any of LOC101763568, LOC101763973
  Homologues of carbonic anhydrase (LOC_OS01G45274) = any of SETIT_003882mg, LOC101777598

Members (9): LOC101757391, LOC101760057, LOC101763308, LOC101763568, LOC101763973, LOC101764398, LOC101777598, LOC101779266, SETIT_003882mg

Name of the pathway: Cyanate degradation
Plant Reactome R-SIT-1119586; GO: cyanate catabolic process (GO:0009440)

Parent pathway: Inorganic nutrients metabolism